# ATP-dependent chromatin remodeling - Haliotis rufescens (red abalone)
KEGG pathway hrf03082
Organism: Haliotis rufescens (red abalone) (Eukaryotes > Animals > other Protostomes > Mollusks)
The steps and any description are KEGG's general ones. This genome's genes are matched to them by orthology.
Class: Genetic Information Processing > Chromosome

Genes:
  124149068: DNA polymerase epsilon subunit 3-like [K02326; EC 2.7.7.7]
  124136307: ruvB-like 1 [K04499; EC 5.6.2.4]
  124140497: ubiquitin carboxyl-terminal hydrolase isozyme L5-like [K05610; EC 3.4.19.12]
  124114128: actin, cytoplasmic-like [K05692]
  124114131: actin, cytoplasmic-like [K05692]
  124114132: actin, cytoplasmic-like [K05692]
  124114133: actin, cytoplasmic-like [K05692]
  124114135: actin, cytoplasmic-like [K05692]
  124114136: actin, cytoplasmic [K05692]
  124114327: actin-2-like [K05692]
  124114330: actin-like [K05692]
  124114333: actin-2-like [K05692]
  124114334: actin, cytoplasmic-like isoform X1 [K05692]
  124114337: actin-1-like [K05692]
  124118791: actin-1-like [K05692]
  124121471: actin-2-like [K05692]
  124121473: actin-5-like [K05692]
  124126731: actin-2-like [K05692]
  124133062: actin-85C-like [K05692]
  124144617: actin, adductor muscle [K05692]
  124146295: actin-2-like [K05692]
  124135652: probable histone deacetylase 1-B [K06067; EC 3.5.1.98]
  124135068: transformation\/transcription domain-associated protein-like isoform X1 [K08874]
  124140685: transcriptional repressor protein YY1-like [K09201]
  124111271: histone-binding protein RBBP4 isoform X1 [K10752]
  124118767: histone H2A-like isoform X1 [K11251]
  124131665: uncharacterized protein LOC124131665 [K11251]
  124138483: uncharacterized protein LOC124138483 [K11251]
  124141119: core histone macro-H2A.1-like isoform X1 [K11251]
  124146256: histone H2A [K11251]
  124150425: histone H2A.V [K11251]
  124146441: histone acetyltransferase KAT5-like [K11304; EC 2.3.1.48]
  124120662: inhibitor of growth protein 3-like isoform X1 [K11319]
  125383468: inhibitor of growth protein 3-like isoform X1 [K11319]
  124117314: bromodomain-containing protein 8-like isoform X1 [K11321]
  124135965: enhancer of polycomb homolog 1-like isoform X1 [K11322]
  124138775: DNA methyltransferase 1-associated protein 1-like isoform X1 [K11324]
  124143973: ruvB-like 2 [K11338; EC 5.6.2.3]
  124147229: mortality factor 4-like protein 1 [K11339]
  124152565: YEATS domain-containing protein 4-like [K11341]
  124142978: MRG\/MORF4L-binding protein-like [K11343]
  124145196: chromatin modification-related protein MEAF6-like [K11344]
  124147082: methyl-CpG-binding domain protein 2-like isoform X1 [K11590]
  124132240: chromodomain-helicase-DNA-binding protein 5-like isoform X1 [K11643; EC 5.6.2.-]
  124114190: probable global transcription activator SNF2L2 isoform X1 [K11647; EC 5.6.2.-]
  124138683: SWI\/SNF-related matrix-associated actin-dependent regulator of chromatin subfamily B member 1-like isoform X1 [K11648]
  124151828: SWI\/SNF complex subunit SMARCC2-like isoform X1 [K11649]
  124143096: SWI\/SNF-related matrix-associated actin-dependent regulator of chromatin subfamily D member 1-like isoform X1 [K11650]
  124150771: SWI\/SNF-related matrix-associated actin-dependent regulator of chromatin subfamily E member 1-like isoform X1 [K11651]
  124142954: actin-like protein 6A isoform X1 [K11652]
  124145249: trithorax group protein osa-like isoform X1 [K11653]
  124118281: SWI\/SNF-related matrix-associated actin-dependent regulator of chromatin subfamily A member 5-like isoform X1 [K11654; EC 5.6.2.-]
  124144430: bromodomain adjacent to zinc finger domain protein 1A-like [K11655]
  124114601: chromatin accessibility complex protein 1-like [K11656]
  124141358: remodeling and spacing factor 1-like [K11657]
  124120733: tyrosine-protein kinase BAZ1B-like [K11658]
  124146653: metastasis-associated protein MTA3-like isoform X1 [K11660]
  124132042: helicase domino-like isoform X1 [K11661; EC 5.6.2.-]
  124125513: actin-related protein 6-like isoform X1 [K11662]
  124144043: zinc finger HIT domain-containing protein 1-like [K11663]
  124152691: vacuolar protein sorting-associated protein 72 homolog [K11664]
  124137067: chromatin-remodeling ATPase INO80-like [K11665; EC 5.6.2.-]
  124124563: INO80 complex subunit B-like isoform X1 [K11666]
  124146760: INO80 complex subunit C-like [K11667]
  124135867: INO80 complex subunit D-like isoform X1 [K11668]
  124138730: uncharacterized protein LOC124138730 isoform X1 [K11669]
  124112096: non-histone protein 10-like [K11670]
  124133754: nuclear factor related to kappa-B-binding protein-like [K11671]
  124144775: actin-related protein 5-like isoform X1 [K11672]
  124145924: actin-related protein 8-like [K11673]
  124143024: microspherule protein 1-like [K11674]
  124133042: bromodomain-containing protein 7-like [K11723]
  124132552: nucleosome-remodeling factor subunit BPTF-like isoform X1 [K11728]
  124136290: protein polybromo-1-like isoform X1 [K11757]
  124111830: AT-rich interactive domain-containing protein 2-like isoform X1 [K11765]
  124131249: zinc finger protein ubi-d4-like isoform X1 [K13196]
  124137075: PHD finger protein 10-like [K22197]
  124118921: transcriptional repressor p66-alpha-like [K23194]
  124139566: chromatin complexes subunit BAP18-like [K23406]
  124121306: B-cell CLL\/lymphoma 7 protein family member A-like isoform X4 [K25605]
  124150819: bromodomain adjacent to zinc finger domain protein 2A-like isoform X1 [K26167]
